AMP biosynthesis via de novo pathway in Oesophagostomum dentatum

Class: Purine metabolism. Proteins placed by automatic annotation (unreviewed entries).

Sub-pathway: AMP from IMP
Step 1 of 2: adenylosuccinate synthase (EC 6.3.4.4). Genes: OESDEN_19984 (A0A0B1S9X1), OESDEN_08797 (A0A0B1T1B0)
  IMP + L-aspartate + GTP = N(6)-(1,2-dicarboxyethyl)-AMP + GDP + phosphate + 2 H(+) [RHEA:15753]
